A KEGG organism pathway
Organism: Halobacillus halophilus (Prokaryotes > Bacteria > Bacilli > Halobacillus)
Derived from the reference map by orthology, which does not show that the pathway is active here.

Genes:
* mfd (HBHAL_1070): transcription-repair coupling factor [K03723; EC 5.6.2.4]
* uvrA (HBHAL_4045): excinuclease ABC subunit A [K03701]
* uvrB (HBHAL_4046): excinuclease ABC subunit B [K03702]
* uvrC (HBHAL_3714): excinuclease ABC subunit C [K03703]
* pcrA1 (HBHAL_1608): ATP-dependent DNA helicase PcrA [K03657; EC 5.6.2.4]
* HBHAL_1677: UvrD/REP helicase family protein [K03657; EC 5.6.2.4]
* pcrA2 (HBHAL_1921): ATP-dependent DNA helicase PcrA [K03657; EC 5.6.2.4]
* helD (HBHAL_2101): helicase IV [K03657; EC 5.6.2.4]
* HBHAL_2119: UvrD/REP helicase family protein [K03657; EC 5.6.2.4]
* HBHAL_4686: UvrD/REP helicase family protein [K03657; EC 5.6.2.4]
* polA (HBHAL_3753): DNA polymerase I [K02335; EC 2.7.7.7]
* ligA (HBHAL_1609): NAD-dependent DNA ligase LigA [K01972; EC 6.5.1.2]
* HBHAL_4819: hypothetical protein [K10844; EC 5.6.2.3]

Name of this pathway: Nucleotide excision repair - Halobacillus halophilus
KEGG pathway hhd03420
Class: Genetic Information Processing > Replication and repair
